# Peptidoglycan biosynthesis - Mesotoga prima
KEGG pathway mpg00550
Organism: Mesotoga prima (Prokaryotes > Bacteria > Thermotogota > Mesotoga)
The steps and any description are KEGG's general ones. This genome's genes are matched to them by orthology.
Class: Metabolism > Glycan biosynthesis and metabolism

[Reactions]
UDP-N-acetyl-alpha-D-glucosamine => UDP-N-acetyl-3-(1-carboxyvinyl)-D-glucosamine. Phosphoenolpyruvate + UDP-N-acetyl-alpha-D-glucosamine <=> UDP-N-acetyl-3-(1-carboxyvinyl)-D-glucosamine + Orthophosphate (R00660, EC 2.5.1.7). Catalysed by UDP-N-acetylglucosamine 1-carboxyvinyltransferase: Theba_2402.
UDP-N-acetyl-3-(1-carboxyvinyl)-D-glucosamine => UDP-N-acetylmuramate. UDP-N-acetylmuramate + NAD+ <=> UDP-N-acetyl-3-(1-carboxyvinyl)-D-glucosamine + NADH + H+ (R03191, EC 1.3.1.98). Catalysed by UDP-N-acetylmuramate dehydrogenase: Theba_0804.
UDP-N-acetylmuramate => UDP-N-acetylmuramoyl-L-alanine. ATP + UDP-N-acetylmuramate + L-Alanine <=> ADP + Orthophosphate + UDP-N-acetylmuramoyl-L-alanine (R03193, EC 6.3.2.8). Catalysed by UDP-N-acetylmuramate--alanine ligase: Theba_1491.
UDP-N-acetylmuramoyl-L-alanine => UDP-N-acetylmuramoyl-L-alanyl-D-glutamate. ATP + UDP-N-acetylmuramoyl-L-alanine + D-Glutamate <=> ADP + Orthophosphate + UDP-N-acetylmuramoyl-L-alanyl-D-glutamate (R02783, EC 6.3.2.9). Catalysed by UDP-N-acetylmuramoylalanine--D-glutamate ligase: Theba_1488.
UDP-N-acetylmuramoyl-L-alanyl-gamma-D-glutamyl-L-lysine + D-Alanyl-D-alanine => UDPMurNAc(oyl-L-Ala-D-gamma-Glu-L-Lys-D-Ala-D-Ala). ATP + UDP-N-acetylmuramoyl-L-alanyl-gamma-D-glutamyl-L-lysine + D-Alanyl-D-alanine <=> ADP + Orthophosphate + UDPMurNAc(oyl-L-Ala-D-gamma-Glu-L-Lys-D-Ala-D-Ala) (R04573, EC 6.3.2.10). Catalysed by UDP-N-acetylmuramoyl-tripeptide--D-alanyl-D-alanine ligase: Theba_1486.
UDPMurNAc(oyl-L-Ala-D-gamma-Glu-L-Lys-D-Ala-D-Ala) + di-trans,poly-cis-Undecaprenyl phosphate => MurAc(oyl-L-Ala-D-gamma-Glu-L-Lys-D-Ala-D-Ala)-diphospho-undecaprenol. UDPMurNAc(oyl-L-Ala-D-gamma-Glu-L-Lys-D-Ala-D-Ala) + di-trans,poly-cis-Undecaprenyl phosphate <=> UMP + MurAc(oyl-L-Ala-D-gamma-Glu-L-Lys-D-Ala-D-Ala)-diphospho-undecaprenol (R05629, EC 2.7.8.13). Catalysed by phospho-N-acetylmuramoyl-pentapeptide-transferase: Theba_1487.
MurAc(oyl-L-Ala-D-gamma-Glu-L-Lys-D-Ala-D-Ala)-diphospho-undecaprenol => Undecaprenyl-diphospho-N-acetylmuramoyl-(N-acetylglucosamine)-L-alanyl-gamma-D-glutamyl-L-lysyl-D-alanyl-D-alanine. MurAc(oyl-L-Ala-D-gamma-Glu-L-Lys-D-Ala-D-Ala)-diphospho-undecaprenol + UDP-N-acetyl-alpha-D-glucosamine <=> Undecaprenyl-diphospho-N-acetylmuramoyl-(N-acetylglucosamine)-L-alanyl-gamma-D-glutamyl-L-lysyl-D-alanyl-D-alanine + UDP (R05662, EC 2.4.1.227). Catalysed by UDP-N-acetylglucosamine--N-acetylmuramyl-(pentapeptide) pyrophosphoryl-undecaprenol N-acetylglucosamine transferase: Theba_1490.
UDP-N-acetylmuramoyl-L-alanyl-D-glutamate => UDP-N-acetylmuramoyl-L-alanyl-gamma-D-glutamyl-meso-2,6-diaminopimelate. ATP + UDP-N-acetylmuramoyl-L-alanyl-D-glutamate + meso-2,6-Diaminoheptanedioate <=> ADP + Orthophosphate + UDP-N-acetylmuramoyl-L-alanyl-gamma-D-glutamyl-meso-2,6-diaminopimelate (R02788, EC 6.3.2.13). Catalysed by UDP-N-acetylmuramoyl-L-alanyl-D-glutamate--2,6-diaminopimelate ligase: Theba_1485.
UDP-N-acetylmuramoyl-L-alanyl-gamma-D-glutamyl-meso-2,6-diaminopimelate + D-Alanyl-D-alanine => UDP-N-acetylmuramoyl-L-alanyl-D-glutamyl-6-carboxy-L-lysyl-D-alanyl-D-alanine. ATP + UDP-N-acetylmuramoyl-L-alanyl-gamma-D-glutamyl-meso-2,6-diaminopimelate + D-Alanyl-D-alanine <=> ADP + Orthophosphate + UDP-N-acetylmuramoyl-L-alanyl-D-glutamyl-6-carboxy-L-lysyl-D-alanyl-D-alanine (R04617, EC 6.3.2.10). Catalysed by UDP-N-acetylmuramoyl-tripeptide--D-alanyl-D-alanine ligase: Theba_1486.
UDP-N-acetylmuramoyl-L-alanyl-D-glutamyl-6-carboxy-L-lysyl-D-alanyl-D-alanine + di-trans,poly-cis-Undecaprenyl phosphate => Undecaprenyl-diphospho-N-acetylmuramoyl-L-alanyl-D-glutamyl-meso-2,6-diaminopimeloyl-D-alanyl-D-alanine. UDP-N-acetylmuramoyl-L-alanyl-D-glutamyl-6-carboxy-L-lysyl-D-alanyl-D-alanine + di-trans,poly-cis-Undecaprenyl phosphate <=> UMP + Undecaprenyl-diphospho-N-acetylmuramoyl-L-alanyl-D-glutamyl-meso-2,6-diaminopimeloyl-D-alanyl-D-alanine (R05630, EC 2.7.8.13). Catalysed by phospho-N-acetylmuramoyl-pentapeptide-transferase: Theba_1487.
Undecaprenyl-diphospho-N-acetylmuramoyl-L-alanyl-D-glutamyl-meso-2,6-diaminopimeloyl-D-alanyl-D-alanine => Undecaprenyl-diphospho-N-acetylmuramoyl-(N-acetylglucosamine)-L-alanyl-D-glutamyl-meso-2,6-diaminopimeloyl-D-alanyl-D-alanine. Undecaprenyl-diphospho-N-acetylmuramoyl-L-alanyl-D-glutamyl-meso-2,6-diaminopimeloyl-D-alanyl-D-alanine + UDP-N-acetyl-alpha-D-glucosamine <=> Undecaprenyl-diphospho-N-acetylmuramoyl-(N-acetylglucosamine)-L-alanyl-D-glutamyl-meso-2,6-diaminopimeloyl-D-alanyl-D-alanine + UDP (R05032, EC 2.4.1.227). Catalysed by UDP-N-acetylglucosamine--N-acetylmuramyl-(pentapeptide) pyrophosphoryl-undecaprenol N-acetylglucosamine transferase: Theba_1490.
UDP-N-acetyl-3-(1-carboxyvinyl)-D-glucosamine => UDP-N-acetylmuramate. UDP-N-acetylmuramate + NADP+ <=> UDP-N-acetyl-3-(1-carboxyvinyl)-D-glucosamine + NADPH + H+ (R03192, EC 1.3.1.98). Catalysed by UDP-N-acetylmuramate dehydrogenase: Theba_0804.
D-Alanine <=> D-Alanyl-D-alanine. ATP + 2 D-Alanine <=> ADP + Orthophosphate + D-Alanyl-D-alanine (R01150, EC 6.3.2.4). Catalysed by D-alanine-D-alanine ligase: Theba_0059, Theba_0423.
trans,trans-Farnesyl diphosphate => di-trans,poly-cis-Undecaprenyl diphosphate. trans,trans-Farnesyl diphosphate + 8 Isopentenyl diphosphate <=> di-trans,poly-cis-Undecaprenyl diphosphate + 8 Diphosphate (R06447, EC 2.5.1.31). Catalysed by undecaprenyl diphosphate synthase: Theba_2201.
di-trans,poly-cis-Undecaprenyl diphosphate => di-trans,poly-cis-Undecaprenyl phosphate. di-trans,poly-cis-Undecaprenyl diphosphate + H2O <=> di-trans,poly-cis-Undecaprenyl phosphate + Orthophosphate (R05627, EC 3.6.1.27). Catalysed by undecaprenyl-diphosphatase: Theba_0656.

[Other genes on the map]
Theba_1489: bacterial cell division membrane protein [K03588; EC 2.4.99.28]
Theba_0351: bacterial cell division membrane protein [K05837; EC 2.4.99.28]
Theba_0808: cell division protein FtsI/penicillin-binding protein 2 [K05515; EC 3.4.16.4]
